Acetoin degradation in Geotalea uraniireducens Rf4

Class: Ketone degradation. Proteins placed by automatic annotation (unreviewed entries).

Other members. Genes: Gura_2297 (A5G3V8)
